1-deoxy-D-xylulose 5-phosphate biosynthesis in Paenimyroides ummariense

Class: Metabolic intermediate biosynthesis. Proteins placed by automatic annotation (unreviewed entries).

Sub-pathway: 1-deoxy-D-xylulose 5-phosphate from D-glyceraldehyde 3-phosphate and pyruvate
Step 1 of 1: 1-deoxy-D-xylulose-5-phosphate synthase (EC 2.2.1.7). Genes: dxs (SAMN05421741_10177, A0A1I4W5F2)
  D-glyceraldehyde 3-phosphate + pyruvate + H(+) = 1-deoxy-D-xylulose 5-phosphate + CO2 [RHEA:12605]
